Fructose and mannose metabolism - Sulfolobales archaeon HS-7
KEGG pathway sahs00051
Organism: Sulfolobales archaeon HS-7 (Prokaryotes > Archaea > Thermoproteota > unclassified Sulfolobales)
Genes are placed on KEGG's reference pathway by orthology. The organism may not use every step.
Class: Metabolism > Carbohydrate metabolism

[GDP-Man biosynthesis, Fru-6P => GDP-Man (module M01000, complete in this genome)]
Step 1: D-Fructose 6-phosphate <=> D-Mannose 6-phosphate. D-Mannose 6-phosphate <=> D-Fructose 6-phosphate (R00772, EC 5.3.1.8). Catalysed by glucose/mannose-6-phosphate isomerase: HS7_03650.
Step 2: D-Mannose 6-phosphate <=> D-Mannose 1-phosphate (R01818, EC 5.4.2.8). Catalysed by phosphomannomutase / phosphoglucomutase: HS7_16760.
Step 3: D-Mannose 1-phosphate => GDP-mannose. GTP + D-Mannose 1-phosphate <=> Diphosphate + GDP-mannose (R00885, EC 2.7.7.13). Catalysed by mannose-1-phosphate guanylyltransferase: HS7_07840.

[Further reactions]
  D-Fructose 1,6-bisphosphate => D-Fructose 6-phosphate. D-Fructose 1,6-bisphosphate + H2O <=> D-Fructose 6-phosphate + Orthophosphate (R00762, EC 3.1.3.11). Catalysed by fructose 1,6-bisphosphate aldolase/phosphatase: HS7_05430.
  D-Fructose 1,6-bisphosphate <=> D-Glyceraldehyde 3-phosphate. D-Fructose 1,6-bisphosphate <=> Glycerone phosphate + D-Glyceraldehyde 3-phosphate (R01068, EC 4.1.2.13). Catalysed by fructose 1,6-bisphosphate aldolase/phosphatase: HS7_05430; fructose-bisphosphate aldolase, class I: HS7_00170.
  D-Glyceraldehyde 3-phosphate <=> Glycerone phosphate (R01015, EC 5.3.1.1). Catalysed by triosephosphate isomerase (TIM): HS7_04700.
  D-Fructose 1-phosphate <=> Glycerone phosphate + D-Glyceraldehyde (R02568, EC 4.1.2.13). Catalysed by fructose 1,6-bisphosphate aldolase/phosphatase: HS7_05430; fructose-bisphosphate aldolase, class I: HS7_00170.
  D-Sorbitol <=> D-Fructose. D-Sorbitol + NAD+ <=> D-Fructose + NADH + H+ (R00875, EC 1.1.1.14). Catalysed by L-iditol 2-dehydrogenase: HS7_04150.

[Compounds on the reference map, across all species]
D-Fructose 6-phosphate; D-Fructose; GDP-mannose; Glycerone phosphate; D-Glyceraldehyde 3-phosphate; D-Mannose; (S)-Lactate; L-Sorbose; alpha-D-Glucose; D-Mannose 6-phosphate; GDP-L-fucose; D-Fructose 1,6-bisphosphate; Mannitol; (S)-Lactaldehyde; Mannan; L-Rhamnose; D-Glyceraldehyde; D-Mannose 1-phosphate; D-Mannitol 1-phosphate; beta-D-Fructose 2,6-bisphosphate; D-Sorbitol; L-Rhamnulose; GDP-D-mannuronate; L-Fucose; D-Fructose 1-phosphate; Sorbitol 6-phosphate; L-Fuculose 1-phosphate; L-Rhamnulose 1-phosphate; GDP-4-dehydro-6-deoxy-D-mannose; Fructan; D-Allose; L-Fuconate; L-Fuculose; (Alginate)n; L-Rhamnonate; L-Rhamnofuranose; 1,4-beta-D-Mannan; Sorbose 1-phosphate; D-Allose 6-phosphate; GDP-6-deoxy-D-talose; L-Fucose 1-phosphate; L-Rhamnono-1,4-lactone; GDP-6-deoxy-D-mannose; beta-D-Fructose 2-phosphate; 2-Dehydro-3-deoxy-L-fuconate; 2-Dehydro-3-deoxy-L-rhamnonate; (beta-D-Mannuronate)n; Oligouronide with 4-deoxy-alpha-L-erythro-hex-4-enopyranuronosyl group; ADP-mannose; 2-(alpha-D-Mannosyl)-3-phosphoglycerate; 2-O-(alpha-D-Mannosyl)-D-glycerate; L-Fucono-1,5-lactone; D-Allulose 6-phosphate; 2,4-Diketo-3-deoxy-L-fuconate; beta-L-Fucopyranose

[Modules complete in this genome]
  GDP-Man biosynthesis, Fru-6P => GDP-Man (M01000)

[Related pathways]
  Glycolysis / Gluconeogenesis; Galactose metabolism; Ascorbate and aldarate metabolism; Amino sugar and nucleotide sugar metabolism; Pyruvate metabolism
